MapMan bin: Photosynthesis > photophosphorylation > photosystem II > PS-II complex > oxygen-evolving center (OEC) extrinsic components
Species: Solanum lycopersicum
Database: MapMan bin assignment (MapMan store resource 539)
Identifier: 1.1.1.2.2
Parent bin: Photosynthesis > photophosphorylation > photosystem II > PS-II complex
Child terms with annotated genes: Photosynthesis > photophosphorylation > photosystem II > PS-II complex > oxygen-evolving center (OEC) extrinsic components > component OEC33/PsbO (2); Photosynthesis > photophosphorylation > photosystem II > PS-II complex > oxygen-evolving center (OEC) extrinsic components > component OEC23/PsbP (1); Photosynthesis > photophosphorylation > photosystem II > PS-II complex > oxygen-evolving center (OEC) extrinsic components > component OEC16/PsbQ (1)

Photosynthesis > photophosphorylation > photosystem II > PS-II complex > oxygen-evolving center (OEC) extrinsic components > component OEC33/PsbO (2):
- OEE1 (oxygen-evolving enhancer protein 1, chloroplastic)
- PSBO (oxygen-evolving enhancer protein 1, chloroplastic)

Photosynthesis > photophosphorylation > photosystem II > PS-II complex > oxygen-evolving center (OEC) extrinsic components > component OEC23/PsbP (1):
- PSBP (photosystem II 23 kDa protein)

Photosynthesis > photophosphorylation > photosystem II > PS-II complex > oxygen-evolving center (OEC) extrinsic components > component OEC16/PsbQ (1):
- PsbQ (photosystem II oxygen-evolving complex protein 3)
